# Protein biosynthesis > ribosome biogenesis > small ribosomal subunit (SSU) > SSU proteome > component eS7

Organism: Manihot esculenta
Source: MapMan bin assignment (MapMan store resource 540)

Genes assigned to this bin (4):
LOC110604588, LOC110620233, LOC110628287, LOC110628288

Identifier: 17.1.3.1.9
Parent bin: Protein biosynthesis > ribosome biogenesis > small ribosomal subunit (SSU) > SSU proteome
